Folate biosynthesis in Nocardioides JS614

Genome GCF_000015265.1 (Actinomycetota); 7 of 9 orthologous groups present.

- FolE, GTP cyclohydrolase I (COG0302; EC 3.5.4.16): NOCA_RS00730 (WP_049774174.1, 183 aa), NOCA_RS03670 (WP_041547065.1, 201 aa), NOCA_RS18460 (WP_206780571.1, 183 aa)
  GTP + H2O = 7,8-dihydroneopterin 3'-triphosphate + formate + H(+)
- NIF3, GTP cyclohydrolase II (COG0327; EC 3.5.4.16): NOCA_RS11640 (WP_011755470.1, 377 aa)
  GTP + H2O = 7,8-dihydroneopterin 3'-triphosphate + formate + H(+)
- FolB, Dihydroneopterin aldolase (COG1539; EC 4.1.2.25): NOCA_RS03680 (WP_011753940.1, 128 aa)
  7,8-dihydroneopterin = 6-hydroxymethyl-7,8-dihydropterin + glycolaldehyde
- FolK, 7,8-dihydro-6-hydroxymethylpterin-pyrophosphokinase (COG0801; EC 2.7.6.3): NOCA_RS03685 (WP_011753941.1, 189 aa)
  6-hydroxymethyl-7,8-dihydropterin + ATP = (7,8-dihydropterin-6-yl)methyl diphosphate + AMP + H(+)
- FolP, Dihydropteroate synthase (COG0294; EC 2.5.1.15): NOCA_RS03675 (WP_011753939.1, 286 aa), NOCA_RS04630 (WP_011754113.1, 288 aa), NOCA_RS22495 (WP_011757582.1, 287 aa)
  (7,8-dihydropterin-6-yl)methyl diphosphate + 4-aminobenzoate = 7,8-dihydropteroate + diphosphate
- FolC, Folylpolyglutamate synthase/Dihydrofolate synthase (COG0285; EC 6.3.2.12;EC 6.3.2.17): NOCA_RS19045 (WP_011756903.1, 460 aa)
  7,8-dihydropteroate + L-glutamate + ATP = 7,8-dihydrofolate + ADP + phosphate + H(+); (6S)-5,6,7,8-tetrahydrofolyl-(gamma-L-Glu)(n) + L-glutamate + ATP = (6S)-5,6,7,8-tetrahydrofolyl-(gamma-L-Glu)(n+1) + ADP + phosphate + H(+)
- FolA, Dihydrofolate reductase (COG0262; EC 1.5.1.3): NOCA_RS00935 (WP_011751595.1, 187 aa), NOCA_RS01150 (WP_274378252.1, 179 aa), NOCA_RS07855 (WP_011754737.1, 219 aa), NOCA_RS13170 (WP_011755759.1, 160 aa), NOCA_RS20890 (WP_011757271.1, 185 aa), NOCA_RS24055 (WP_011757888.1, 202 aa)
  (6S)-5,6,7,8-tetrahydrofolate + NADP(+) = 7,8-dihydrofolate + NADPH + H(+)
Not found in this genome: FolE2 (COG1469), PhoA (COG1785)
